Lipoprotein biosynthesis (diacylglyceryl transfer) in Neorickettsia risticii str. Illinois

Class: Protein modification. Proteins placed by automatic annotation (unreviewed entries).

Member: phosphatidylglycerol--prolipoprotein diacylglyceryl transferase (EC 2.5.1.145). Genes: lgt (NRI_0823, C6V5X3)
  L-cysteinyl-[prolipoprotein] + a 1,2-diacyl-sn-glycero-3-phospho-(1'-sn-glycerol) = an S-1,2-diacyl-sn-glyceryl-L-cysteinyl-[prolipoprotein] + sn-glycerol 1-phosphate + H(+) [RHEA:56712]
